# DNA damage response > DNA damage sensing and signalling > ATM pathway > MRN damage sensor complex > component MRE11

Organism: Chenopodium quinoa
Source: MapMan bin assignment (MapMan store resource 546)

Genes assigned to this bin (2):
- aur62015595-ra
- aur62029306-ra

Identifier: 14.1.1.1.1
Parent bin: DNA damage response > DNA damage sensing and signalling > ATM pathway > MRN damage sensor complex
